# Lipoic acid metabolism - Aureispira anguillae
KEGG pathway aup00785
Organism: Aureispira anguillae (Prokaryotes > Bacteria > Bacteroidota > Aureispira)
Projected from a reference pathway through KEGG orthologs, so not all of it need apply to this organism.
Only part of this genome's gene assignments is listed here.
Class: Metabolism > Metabolism of cofactors and vitamins

Pyruvate oxidation, pyruvate => acetyl-CoA (module M00307, complete in this genome)
1. Pyruvate + Thiamin diphosphate => 2-(alpha-Hydroxyethyl)thiamine diphosphate. Pyruvate + Thiamin diphosphate <=> 2-(alpha-Hydroxyethyl)thiamine diphosphate + CO2 (R00014, EC 1.2.4.1). Catalysed by pyruvate dehydrogenase E1 component subunit alpha: AsAng_0028260; pyruvate dehydrogenase E1 component subunit beta: AsAng_0039730.
2. 2-(alpha-Hydroxyethyl)thiamine diphosphate + Enzyme N6-(lipoyl)lysine <=> [Dihydrolipoyllysine-residue acetyltransferase] S-acetyldihydrolipoyllysine + Thiamin diphosphate (R03270, EC 1.2.4.1). Catalysed by pyruvate dehydrogenase E1 component subunit alpha: AsAng_0028260; pyruvate dehydrogenase E1 component subunit beta: AsAng_0039730.
3. [Dihydrolipoyllysine-residue acetyltransferase] S-acetyldihydrolipoyllysine => Acetyl-CoA + Enzyme N6-(dihydrolipoyl)lysine. Acetyl-CoA + Enzyme N6-(dihydrolipoyl)lysine <=> CoA + [Dihydrolipoyllysine-residue acetyltransferase] S-acetyldihydrolipoyllysine (R02569, EC 2.3.1.12). Catalysed by pyruvate dehydrogenase E2 component (dihydrolipoyllysine-residue acetyltransferase): AsAng_0056790.
Alternative to steps 1-3: Pyruvate => Acetyl-CoA. Pyruvate + CoA + NAD+ <=> Acetyl-CoA + CO2 + NADH + H+ (R00209, EC 1.2.1.104). Catalysed by pyruvate dehydrogenase E1 component subunit alpha: AsAng_0028260; pyruvate dehydrogenase E1 component subunit beta: AsAng_0039730; dihydrolipoyl dehydrogenase: AsAng_0024720, AsAng_0057740; pyruvate dehydrogenase E2 component (dihydrolipoyllysine-residue acetyltransferase): AsAng_0056790.
4. Enzyme N6-(dihydrolipoyl)lysine <=> Enzyme N6-(lipoyl)lysine. Enzyme N6-(dihydrolipoyl)lysine + NAD+ <=> Enzyme N6-(lipoyl)lysine + NADH + H+ (R07618, EC 1.8.1.4). Catalysed by dihydrolipoyl dehydrogenase: AsAng_0024720, AsAng_0057740.

Lipoic acid biosynthesis, plants and bacteria, octanoyl-ACP => dihydrolipoyl-E2/H (module M00881, complete in this genome)
1. Octanoyl-[acp] => [Lipoyl-carrier protein E2]-N6-octanoyl-L-lysine. Octanoyl-[acp] + Lipoyl-carrier protein E2 <=> [Lipoyl-carrier protein E2]-N6-octanoyl-L-lysine + Acyl-carrier protein (R12427, EC 2.3.1.181). Catalysed by lipoyl(octanoyl) transferase: AsAng_0007570.
2. [Lipoyl-carrier protein E2]-N6-octanoyl-L-lysine => Enzyme N6-(dihydrolipoyl)lysine. [Lipoyl-carrier protein E2]-N6-octanoyl-L-lysine + [Fe-S] cluster scaffold protein carrying a [4Fe-4S]2+ cluster + 2 S-Adenosyl-L-methionine + 2 Reduced [2Fe-2S] ferredoxin + 8 H+ <=> Enzyme N6-(dihydrolipoyl)lysine + [Fe-S] cluster scaffold protein + 2 Hydrogen sulfide + 4 Fe2+ + 2 L-Methionine + 2 5'-Deoxyadenosine + 2 Oxidized [2Fe-2S] ferredoxin (R12423, EC 2.8.1.8). Catalysed by lipoyl synthase: AsAng_0003460.
3. From the substrate of step 1: Octanoyl-[acp] => [Glycine cleavage system H]-N6-octanoyl-L-lysine. Octanoyl-[acp] + Glycine cleavage system H <=> [Glycine cleavage system H]-N6-octanoyl-L-lysine + Acyl-carrier protein (R12428, EC 2.3.1.181). Catalysed by lipoyl(octanoyl) transferase: AsAng_0007570.
4. [Glycine cleavage system H]-N6-octanoyl-L-lysine => Dihydrolipoylprotein. [Glycine cleavage system H]-N6-octanoyl-L-lysine + [Fe-S] cluster scaffold protein carrying a [4Fe-4S]2+ cluster + 2 S-Adenosyl-L-methionine + 2 Reduced [2Fe-2S] ferredoxin + 8 H+ <=> Dihydrolipoylprotein + [Fe-S] cluster scaffold protein + 2 Hydrogen sulfide + 4 Fe2+ + 2 L-Methionine + 2 5'-Deoxyadenosine + 2 Oxidized [2Fe-2S] ferredoxin (R12424, EC 2.8.1.8). Catalysed by lipoyl synthase: AsAng_0003460.

Glycine cleavage system (module M00621, complete in this genome)
1. Glycine + Lipoylprotein <=> [Protein]-S8-aminomethyldihydrolipoyllysine + CO2 (R03425, EC 1.4.4.2). Catalysed by glycine cleavage system P protein (glycine dehydrogenase): AsAng_0038860.
2. [Protein]-S8-aminomethyldihydrolipoyllysine + Tetrahydrofolate <=> Dihydrolipoylprotein + 5,10-Methylenetetrahydrofolate + Ammonia (R04125, EC 2.1.2.10). Catalysed by glycine cleavage system T protein (aminomethyltransferase): AsAng_0047110.
3. Dihydrolipoylprotein <=> Lipoylprotein. Dihydrolipoylprotein + NAD+ <=> Lipoylprotein + NADH + H+ (R03815, EC 1.8.1.4). Catalysed by dihydrolipoyl dehydrogenase: AsAng_0024720, AsAng_0057740.
4. From the substrate of step 2: Glycine + Tetrahydrofolate => Ammonia + 5,10-Methylenetetrahydrofolate. Glycine + Tetrahydrofolate + NAD+ <=> 5,10-Methylenetetrahydrofolate + Ammonia + CO2 + NADH + H+ (R01221, EC 1.4.1.27). Catalysed by glycine cleavage system P protein (glycine dehydrogenase): AsAng_0038860; dihydrolipoyl dehydrogenase: AsAng_0024720, AsAng_0057740; glycine cleavage system T protein (aminomethyltransferase): AsAng_0047110.

Further reactions
2-Oxoglutarate + Thiamin diphosphate => 3-Carboxy-1-hydroxypropyl-ThPP. 2-Oxoglutarate + Thiamin diphosphate <=> 3-Carboxy-1-hydroxypropyl-ThPP + CO2 (R00621, EC 1.2.4.2). Catalysed by 2-oxoglutarate dehydrogenase E1 component: AsAng_0047030.
3-Carboxy-1-hydroxypropyl-ThPP + Enzyme N6-(lipoyl)lysine <=> [Dihydrolipoyllysine-residue succinyltransferase] S-succinyldihydrolipoyllysine + Thiamin diphosphate (R03316, EC 1.2.4.2). Catalysed by 2-oxoglutarate dehydrogenase E1 component: AsAng_0047030.
Links Thiamin diphosphate + 3-Methyl-2-oxobutanoic acid and 2-Methyl-1-hydroxypropyl-ThPP. 3-Methyl-2-oxobutanoic acid + Thiamin diphosphate <=> 2-Methyl-1-hydroxypropyl-ThPP + CO2 (R07599, EC 1.2.4.4). Catalysed by 2-oxoisovalerate dehydrogenase E1 component: AsAng_0051240.
Links 2-Methyl-1-hydroxypropyl-ThPP + Enzyme N6-(lipoyl)lysine and Thiamin diphosphate + [Dihydrolipoyllysine-residue (2-methylpropanoyl)transferase] S-(2-methylpropanoyl)dihydrolipoyllysine. 2-Methyl-1-hydroxypropyl-ThPP + Enzyme N6-(lipoyl)lysine <=> [Dihydrolipoyllysine-residue (2-methylpropanoyl)transferase] S-(2-methylpropanoyl)dihydrolipoyllysine + Thiamin diphosphate (R07600, EC 1.2.4.4). Catalysed by 2-oxoisovalerate dehydrogenase E1 component: AsAng_0051240.
Links Thiamin diphosphate + 4-Methyl-2-oxopentanoate and 3-Methyl-1-hydroxybutyl-ThPP. 4-Methyl-2-oxopentanoate + Thiamin diphosphate <=> 3-Methyl-1-hydroxybutyl-ThPP + CO2 (R07601, EC 1.2.4.4). Catalysed by 2-oxoisovalerate dehydrogenase E1 component: AsAng_0051240.
Links 3-Methyl-1-hydroxybutyl-ThPP + Enzyme N6-(lipoyl)lysine and Thiamin diphosphate + [Dihydrolipoyllysine-residue (2-methylpropanoyl)transferase] S-(3-methylbutanoyl)dihydrolipoyllysine. 3-Methyl-1-hydroxybutyl-ThPP + Enzyme N6-(lipoyl)lysine <=> [Dihydrolipoyllysine-residue (2-methylpropanoyl)transferase] S-(3-methylbutanoyl)dihydrolipoyllysine + Thiamin diphosphate (R07602, EC 1.2.4.4). Catalysed by 2-oxoisovalerate dehydrogenase E1 component: AsAng_0051240.
Links Thiamin diphosphate + (S)-3-Methyl-2-oxopentanoic acid and 2-Methyl-1-hydroxybutyl-ThPP. (S)-3-Methyl-2-oxopentanoic acid + Thiamin diphosphate <=> 2-Methyl-1-hydroxybutyl-ThPP + CO2 (R07603, EC 1.2.4.4). Catalysed by 2-oxoisovalerate dehydrogenase E1 component: AsAng_0051240.
Links 2-Methyl-1-hydroxybutyl-ThPP + Enzyme N6-(lipoyl)lysine and Thiamin diphosphate + [Dihydrolipoyllysine-residue (2-methylpropanoyl)transferase] S-(2-methylbutanoyl)dihydrolipoyllysine. 2-Methyl-1-hydroxybutyl-ThPP + Enzyme N6-(lipoyl)lysine <=> [Dihydrolipoyllysine-residue (2-methylpropanoyl)transferase] S-(2-methylbutanoyl)dihydrolipoyllysine + Thiamin diphosphate (R07604, EC 1.2.4.4). Catalysed by 2-oxoisovalerate dehydrogenase E1 component: AsAng_0051240.
[Dihydrolipoyllysine-residue succinyltransferase] S-glutaryldihydrolipoyllysine => Enzyme N6-(dihydrolipoyl)lysine + Glutaryl-CoA. Glutaryl-CoA + Enzyme N6-(dihydrolipoyl)lysine <=> CoA + [Dihydrolipoyllysine-residue succinyltransferase] S-glutaryldihydrolipoyllysine (R02571, EC 2.3.1.61). Catalysed by 2-oxoglutarate dehydrogenase E2 component (dihydrolipoamide succinyltransferase): AsAng_0056850, AsAng_0057590.
[Dihydrolipoyllysine-residue succinyltransferase] S-succinyldihydrolipoyllysine => Succinyl-CoA + Enzyme N6-(dihydrolipoyl)lysine. Succinyl-CoA + Enzyme N6-(dihydrolipoyl)lysine <=> CoA + [Dihydrolipoyllysine-residue succinyltransferase] S-succinyldihydrolipoyllysine (R02570, EC 2.3.1.61). Catalysed by 2-oxoglutarate dehydrogenase E2 component (dihydrolipoamide succinyltransferase): AsAng_0056850, AsAng_0057590.

Modules complete in this genome
Glycine cleavage system (M00621)
Pyruvate oxidation, pyruvate => acetyl-CoA (M00307)
Lipoic acid biosynthesis, plants and bacteria, octanoyl-ACP => dihydrolipoyl-E2/H (M00881)
